Lipid metabolism > phytosterol biosynthesis > phytosterol esterification > acyl-CoA:cholesterol acyltransferase
Chara braunii, MapMan bin assignment (PLAZA 5.0)

Identifier: 5.5.4.2
Parent bin: Lipid metabolism > phytosterol biosynthesis > phytosterol esterification

Genes assigned to this bin (2):
- CBR_g53618
- CBR_g53616
